# Phenazine biosynthesis - Leisingera methylohalidivorans
KEGG pathway lmd00405
Organism: Leisingera methylohalidivorans (Prokaryotes > Bacteria > Alphaproteobacteria > Leisingera)
Projected from a reference pathway through KEGG orthologs, so not all of it need apply to this organism.
Only part of this genome's gene assignments is listed here.
Class: Metabolism > Biosynthesis of other secondary metabolites

## Reactions
5-Methylphenazine-1-carboxylate => Pyocyanine. 5-Methylphenazine-1-carboxylate + NADH + Oxygen <=> Pyocyanine + NAD+ + CO2 + H2O (R11346, EC 1.14.13.218). Catalysed by 5-methylphenazine-1-carboxylate 1-monooxygenase: METH_18965.
Chorismate => Anthranilate. Chorismate + L-Glutamine <=> Anthranilate + Pyruvate + L-Glutamate (R00986, EC 4.1.3.27). Catalysed by anthranilate synthase component I: METH_08900; anthranilate synthase component II: METH_08910.
Phenazine-1-carboxylate => 1-Hydroxyphenazine. Phenazine-1-carboxylate + NADH + Oxygen + H+ <=> 1-Hydroxyphenazine + NAD+ + CO2 + H2O (R11578, EC 1.14.13.218). Catalysed by 5-methylphenazine-1-carboxylate 1-monooxygenase: METH_18965.
